MapMan bin: Carbohydrate metabolism > starch metabolism > biosynthesis > plastidial phosphoglucomutase
Species: Schrenkiella parvula
Database: MapMan bin assignment (PLAZA 5.0)
Identifier: 3.2.2.2
Parent bin: Carbohydrate metabolism > starch metabolism > biosynthesis

Genes assigned to this bin (1):
- Sp6g14070
